A KEGG organism pathway
Organism: Butyricimonas virosa (Prokaryotes > Bacteria > Bacteroidota > Butyricimonas)
Genes are placed on KEGG's reference pathway by orthology. The organism may not use every step.

[Reactions]
- D-Glucose 1-phosphate => dTDP-glucose. dTTP + D-Glucose 1-phosphate <=> Diphosphate + dTDP-glucose (R02328, EC 2.7.7.24). Catalysed by glucose-1-phosphate thymidylyltransferase: rfbA (I6J59_09260).
- dTDP-glucose => dTDP-4-oxo-6-deoxy-D-glucose. dTDP-glucose <=> dTDP-4-oxo-6-deoxy-D-glucose + H2O (R06513, EC 4.2.1.46). Catalysed by dTDP-glucose 4,6-dehydratase: rfbB (I6J59_09270).

[Compounds on the reference map, across all species]
D-Glucose 1-phosphate; dTDP-glucose; dTDP-4-amino-4,6-dideoxy-D-glucose; Acarbose; dTDP-4-oxo-6-deoxy-D-glucose; Validamycin A; 2-epi-5-epi-Valiolone; 2-epi-5-epi-Valiolone 7-phosphate; 5-epi-Valiolone 7-phosphate; 5-epi-Valiolone; 2-Keto-5-epi-valiolone; Valienone; Valienone 7-phosphate; Salbostatin; Cetoniacytone A; Validoxylamine A; alpha-D-Sedoheptulopyranose 7-phosphate; Acarbose 7IV-phosphate; 5-epi-Valiolol 7-phosphate; 1-epi-Valienol 7-phosphate; 1,7-Diphospho-1-epi-valienol; NDP-1-epi-valienol 7-phosphate; dTDP-acarviose-7-phosphate; 1-epi-Valienol 1-phosphate; NDP-1-epi-valienol; Salbostatin 6'-phosphate; Validamine 7-phosphate; Validone 7-phosphate; Validoxylamine A 7'-phosphate; 2-Amino-5-epi-valiolone; 2-Aminovalienone; Cetoniacytone B; Validamycin B; Valienol 1-phosphate; GDP-valienol; Valienol 7-phosphate

This pathway is Acarbose and validamycin biosynthesis - Butyricimonas virosa.
KEGG pathway bvir00525
Class: Metabolism > Biosynthesis of other secondary metabolites

[Related pathways]
- Pentose phosphate pathway; Amino sugar and nucleotide sugar metabolism
